Phenylalanine metabolism - Candidatus Desulfobacillus denitrificans
KEGG pathway ddz00360
Organism: Candidatus Desulfobacillus denitrificans (Prokaryotes > Bacteria > Betaproteobacteria > Desulfobacillus)
Genes are placed on KEGG's reference pathway by orthology. The organism may not use every step.
Class: Metabolism > Amino acid metabolism

## Phenylacetate degradation, phenylaxetate => acetyl-CoA/succinyl-CoA (module M00878, partly present)
1. Phenylacetic acid => Phenylacetyl-CoA. ATP + Phenylacetic acid + CoA <=> AMP + Diphosphate + Phenylacetyl-CoA (R02539, EC 6.2.1.30). Catalysed by phenylacetate-CoA ligase: DSYM_12650, DSYM_23580, DSYM_29620.
2. Phenylacetyl-CoA => 2-(1,2-Epoxy-1,2-dihydrophenyl)acetyl-CoA. Reaction R09838. No gene is listed for this step.
3. 2-(1,2-Epoxy-1,2-dihydrophenyl)acetyl-CoA <=> 2-Oxepin-2(3H)-ylideneacetyl-CoA (R09837, EC 5.3.3.18). Catalysed by 2-(1,2-epoxy-1,2-dihydrophenyl)acetyl-CoA isomerase: DSYM_23540, DSYM_26090.
4. 2-Oxepin-2(3H)-ylideneacetyl-CoA => 3-Oxo-5,6-dehydrosuberyl-CoA semialdehyde. Reaction R09836. No gene is listed for this step.
5. 3-Oxo-5,6-dehydrosuberyl-CoA semialdehyde => 3-Oxo-5,6-dehydrosuberyl-CoA. Reaction R09820. No gene is listed for this step.
6. 3-Oxo-5,6-dehydrosuberyl-CoA => 5-Carboxy-2-pentenoyl-CoA. 3-Oxo-5,6-dehydrosuberyl-CoA + CoA <=> 5-Carboxy-2-pentenoyl-CoA + Acetyl-CoA (R09839, EC 2.3.1.223). Catalysed by 2-(1,2-epoxy-1,2-dihydrophenyl)acetyl-CoA isomerase: DSYM_23540, DSYM_26090.
7. 5-Carboxy-2-pentenoyl-CoA => (3S)-3-Hydroxyadipyl-CoA. 5-Carboxy-2-pentenoyl-CoA + H2O <=> (3S)-3-Hydroxyadipyl-CoA (R06942, EC 4.2.1.17). Catalysed by enoyl-CoA hydratase: DSYM_05880.
8. (3S)-3-Hydroxyadipyl-CoA => 3-Oxoadipyl-CoA. (3S)-3-Hydroxyadipyl-CoA + NAD+ <=> 3-Oxoadipyl-CoA + NADH + H+ (R06941, EC 1.1.1.157). Catalysed by 3-hydroxybutyryl-CoA dehydrogenase: DSYM_16860, DSYM_18310.
9. 3-Oxoadipyl-CoA => Succinyl-CoA. Reaction R00829. No gene is listed for this step.

## Further reactions
- 2-Hydroxy-2,4-pentadienoate => 4-Hydroxy-2-oxopentanoate. 2-Hydroxy-2,4-pentadienoate + H2O <=> 4-Hydroxy-2-oxopentanoate (R02601, EC 4.2.1.80). Catalysed by 2-keto-4-pentenoate hydratase: DSYM_03830.
- Phenylacetyl-CoA => Phenylglyoxylyl-CoA. Phenylacetyl-CoA + H2O + 2 Quinone <=> Phenylglyoxylyl-CoA + 2 Hydroquinone (R07222, EC 1.17.5.1). Catalysed by phenylacetyl-CoA:acceptor oxidoreductase: DSYM_17570; phenylacetyl-CoA:acceptor oxidoreductase 27-kDa subunit: DSYM_12660; phenylacetyl-CoA:acceptor oxidoreductase 26-kDa subunit: DSYM_12670.
- Phenylglyoxylyl-CoA => alpha-Oxo-benzeneacetic acid. Phenylglyoxylyl-CoA + H2O <=> alpha-Oxo-benzeneacetic acid + CoA (R07294, EC 3.1.2.25). Catalysed by phenylacetyl-CoA:acceptor oxidoreductase: DSYM_17570; phenylacetyl-CoA:acceptor oxidoreductase 27-kDa subunit: DSYM_12660; phenylacetyl-CoA:acceptor oxidoreductase 26-kDa subunit: DSYM_12670.
- alpha-Oxo-benzeneacetic acid => Benzoyl-CoA. alpha-Oxo-benzeneacetic acid + CoA + NAD+ <=> Benzoyl-CoA + CO2 + NADH + H+ (R02450, EC 1.2.1.58). Catalysed by phenylglyoxylate dehydrogenase alpha subunit: DSYM_12700; phenylglyoxylate dehydrogenase beta subunit: DSYM_12720; phenylglyoxylate dehydrogenase gamma subunit: DSYM_12680; phenylglyoxylate dehydrogenase delta subunit: DSYM_12690; phenylglyoxylate dehydrogenase epsilon subunit: DSYM_12710.
- Phenylacetyl-CoA => Phenylacetic acid. Phenylacetyl-CoA + H2O <=> Phenylacetic acid + CoA (R09840, EC 3.1.2.-). Catalysed by acyl-CoA thioesterase: DSYM_23560.
- Phenylpyruvate <=> L-Phenylalanine. L-Phenylalanine + 2-Oxoglutarate <=> Phenylpyruvate + L-Glutamate (R00694, EC 2.6.1.57, 2.6.1.9). Catalysed by histidinol-phosphate aminotransferase: DSYM_20070, DSYM_24000; aromatic-amino-acid transaminase: DSYM_15210.
- D-Phenylalanine => Phenylpyruvate. D-Phenylalanine + H2O + Quinone <=> Phenylpyruvate + Ammonia + Hydroquinone (R01374, EC 1.4.5.1). Catalysed by D-amino-acid dehydrogenase: DSYM_05310.
- D-Phenylalanine <=> Phenylpyruvate. D-Phenylalanine + 2-Oxoglutarate <=> Phenylpyruvate + D-Glutamate (R01582, EC 2.6.1.21). Catalysed by D-alanine transaminase: DSYM_29080.

## Compounds on the reference map, across all species
Pyruvate; Acetyl-CoA; Succinate; L-Phenylalanine; L-Tyrosine; Acetaldehyde; Succinyl-CoA; Fumarate; Phenylpyruvate; trans-Cinnamate; Benzoyl-CoA; Phenylacetyl-CoA; 2-Hydroxy-2,4-pentadienoate; Phenylacetaldehyde; 4-Hydroxyphenylacetate; 3-(2-Hydroxyphenyl)propanoate; trans-2-Hydroxycinnamate; alpha-Oxo-benzeneacetic acid; 3-Oxoadipyl-CoA; D-Phenylalanine; 2-Phenylacetamide; 2-Hydroxy-3-phenylpropenoate; N-Acetyl-L-phenylalanine; 4-Hydroxy-2-oxopentanoate; 3-(2,3-Dihydroxyphenyl)propanoate; Phenylacetylglutamine; 2-Hydroxy-6-oxonona-2,4-diene-1,9-dioate; Phenethylamine; 3-Hydroxyphenylacetate; Phenylacetylglycine; Phenyllactate; Phenylpropanoate; 2-Hydroxyphenylacetate; Phenylethyl alcohol; 2,6-Dihydroxyphenylacetate; Phenylacetic acid; 3-(3-Hydroxyphenyl)propanoic acid; cis-3-(Carboxy-ethyl)-3,5-cyclo-hexadiene-1,2-diol; trans-3-Hydroxycinnamate; cis-3-(3-Carboxyethenyl)-3,5-cyclohexadiene-1,2-diol; trans-2,3-Dihydroxycinnamate; 2-Hydroxy-6-ketononatrienedioate; 5-Carboxy-2-pentenoyl-CoA; (3S)-3-Hydroxyadipyl-CoA; Phenylglyoxylyl-CoA; 3-Oxo-5,6-dehydrosuberyl-CoA; 3-Oxo-5,6-dehydrosuberyl-CoA semialdehyde; 2-Oxepin-2(3H)-ylideneacetyl-CoA; 2-(1,2-Epoxy-1,2-dihydrophenyl)acetyl-CoA

## Related pathways
- Glycolysis / Gluconeogenesis; Citrate cycle (TCA cycle); Tyrosine metabolism; Benzoate degradation; Phenylalanine, tyrosine and tryptophan biosynthesis
